ecModel_batch_curated (Yeast-Species-GEMs, ec_Zygosaccharomyces_rouxii_GEM): RNA degradation
Organism: Zygosaccharomyces rouxii
8 reactions and 3 genes.

reaction | equation | compartment | EC | gene rule | PMID
phosphofructokinase (arm) | ATP + D-fructose 6-phosphate => pmet_r_0886 | cytoplasm | - | C5DRF9_ZYGRC or C5DVS9_ZYGRC | -
phosphofructokinase (No1) | pmet_r_0886 + 7.7809e-07 prot_C5DRF9 => ADP + D-fructose 1,6-bisphosphate + H+ | cytoplasm | - | C5DRF9_ZYGRC | -
phosphofructokinase (No2) | pmet_r_0886 + 7.7809e-07 prot_C5DVS9 => ADP + D-fructose 1,6-bisphosphate + H+ | cytoplasm | - | C5DVS9_ZYGRC | -
phosphofructokinase (s7p) (arm) | ATP + sedoheptulose 7-phosphate => pmet_r_0887 | cytoplasm | - | C5DRF9_ZYGRC or C5DVS9_ZYGRC | -
phosphofructokinase (s7p) (No1) | 7.7809e-07 prot_C5DRF9 + pmet_r_0887 => ADP + H+ + sedoheptulose 1,7-bisphosphate | cytoplasm | - | C5DRF9_ZYGRC | -
phosphofructokinase (s7p) (No2) | 7.7809e-07 prot_C5DVS9 + pmet_r_0887 => ADP + H+ + sedoheptulose 1,7-bisphosphate | cytoplasm | - | C5DVS9_ZYGRC | -
enolase | 2-phospho-D-glyceric acid => H2O + phosphoenolpyruvate | cytoplasm | 4.2.1.11 | C5DTW4_ZYGRC | -
enolase (reversible) | H2O + phosphoenolpyruvate => 2-phospho-D-glyceric acid | cytoplasm | 4.2.1.11 | C5DTW4_ZYGRC | -

Genes: C5DTW4_ZYGRC, C5DRF9_ZYGRC, C5DVS9_ZYGRC